Alpha-ribazole biosynthesis in Couchioplanes caeruleus subsp. caeruleus

Class: Nucleoside biosynthesis. Proteins placed by automatic annotation (unreviewed entries).

Sub-pathway: alpha-ribazole from 5,6-dimethylbenzimidazole
Step 1 of 2: nicotinate-nucleotide--dimethylbenzimidazole phosphoribosyltransferase (EC 2.4.2.21). Genes: cobT (BG844_37660, A0A1K0F9L1)
  5,6-dimethylbenzimidazole + nicotinate beta-D-ribonucleotide = alpha-ribazole 5'-phosphate + nicotinate + H(+) [RHEA:11196]
